# Hormone signaling - Argopecten irradians (bay scallop)
KEGG pathway airr04081
Organism: Argopecten irradians (bay scallop) (Eukaryotes > Animals > other Protostomes > Mollusks)
Projected from a reference pathway through KEGG orthologs, so not all of it need apply to this organism.
Class: Environmental Information Processing > Signaling molecules and interaction

[Interactions and regulation (reference wiring, genes placed by orthology)]
* 138316604 [TRHR]/138316700 [TRHR] activates 138305922 [GNAQ]/138319713 [GNB1]/138332878 [GNB5].
* 138305922 [GNAQ]/138319713 [GNB1]/138332878 [GNB5] activates 138318013 [PLCB]/138318263 [PLCB].
* Urodilatin activates 138305523 [NPR1] group (138305523 [NPR1], 138313485 [NPR1], 138316341 [NPR1], 138320605 [NPR1], 138321878 [NPR1], 138329114 [NPR1], 138329141 [NPR1], 138329999 [NPR1], 138330662 [NPR1]).
* 138305523 [NPR1] group activates 3',5'-Cyclic GMP.
* 3',5'-Cyclic GMP activates 138323554 [PRKG1]/138324342 [PRKG1].
* 138309333 [SSTR4]/138307064 [SSTR5] activates 138304704 [GNAI] group (138304704 [GNAI], 138314113 [GNAI], 138315041 [GNAI], 138322488 [GNAI], 138315308 [GNAO], 138319713 [GNB1], 138332878 [GNB5]).
* 138304704 [GNAI] group inhibits 138315028 [ADCY1] group (138315028 [ADCY1], 138315103 [ADCY2], 138309398 [ADCY3], 138314771 [ADCY5], 138327610 [ADCY9]).
* 138315028 [ADCY1] group activates 3',5'-Cyclic AMP.
* 3',5'-Cyclic AMP activates 138324692 [PKA].
* 138332864 [GNRHR]/138333074 [GNRHR]/138333380 [GNRHR] activates 138305922 [GNAQ]/138319713 [GNB1]/138332878 [GNB5] and 138316000 [GNAS]/138319713 [GNB1]/138332878 [GNB5].
* 138316000 [GNAS]/138319713 [GNB1]/138332878 [GNB5] activates 138315028 [ADCY1] group.
* 138314363 [CRHR2] activates 138305922 [GNAQ]/138319713 [GNB1]/138332878 [GNB5], 138304704 [GNAI] group and 138316000 [GNAS]/138319713 [GNB1]/138332878 [GNB5].
* L-Noradrenaline/L-Adrenaline activates 138317826 [ADRA1A] group (138317826 [ADRA1A], 138318470 [ADRA1A], 138334640 [ADRA1B], 138334671 [ADRA1B]), 138308913 [ADRA2A] group (138308913 [ADRA2A], 138313828 [ADRA2A], 138318632 [ADRA2A], 138319227 [ADRA2A], 138327959 [ADRA2A], 138335187 [ADRA2A]) and 138314899 [ADRB1] group (138314899 [ADRB1], 138308432 [ADRB2], 138309661 [ADRB2], 138309663 [ADRB2], 138309741 [ADRB2], 138311560 [ADRB2], 138309158 [ADRB3]).
* 138314899 [ADRB1] group activates 138316000 [GNAS]/138319713 [GNB1]/138332878 [GNB5] and 138304704 [GNAI] group.
* 138308913 [ADRA2A] group activates 138304704 [GNAI] group.
* 138317826 [ADRA1A] group activates 138305922 [GNAQ]/138319713 [GNB1]/138332878 [GNB5].
* 138325261 [NPR2]/138325764 [NPR2]/138331440 [NPR2] activates 3',5'-Cyclic GMP.
* 138319076 [HCRTR1] group (138319076 [HCRTR1], 138304881 [HCRTR2], 138304884 [HCRTR2], 138308402 [HCRTR2], 138308832 [HCRTR2], 138314983 [HCRTR2], 138315424 [HCRTR2], 138318117 [HCRTR2], 138319009 [HCRTR2], 138319096 [HCRTR2], 138319871 [HCRTR2], 138325014 [HCRTR2], 138325187 [HCRTR2], 138325188 [HCRTR2]) activates 138305922 [GNAQ]/138319713 [GNB1]/138332878 [GNB5] and 138316000 [GNAS]/138319713 [GNB1]/138332878 [GNB5].
* Dopamine activates 138334818 [DRD1], 138308848 [DRD2] group (138308848 [DRD2], 138317424 [DRD2], 138318039 [DRD2], 138326228 [DRD2], 138333160 [DRD2]) and the complex of 138334818 [DRD1] + 138308848 [DRD2] group.
* 138308848 [DRD2] group activates 138304704 [GNAI] group.
* 138334818 [DRD1] activates 138316000 [GNAS]/138319713 [GNB1]/138332878 [GNB5].
* 138334818 [DRD1] activates 138305922 [GNAQ]/138319713 [GNB1]/138332878 [GNB5].
* 138334818 [DRD1] binds 138308848 [DRD2] group.
* 138304704 [GNAI] group activates 138331803 [NOS1].
* 138310549 [AVPR1A]/138313988 [AVPR1A]/138310105 [AVPR1B] activates 138316000 [GNAS]/138319713 [GNB1]/138332878 [GNB5].
* beta-Endorphin activates 138321055 [OPRD1]/138320432 [OPRL1].
* 138321055 [OPRD1]/138320432 [OPRL1] activates 138305922 [GNAQ]/138319713 [GNB1]/138332878 [GNB5] and 138304704 [GNAI] group.
* 138319159 [TSHR] activates 138316000 [GNAS]/138319713 [GNB1]/138332878 [GNB5] and 138305922 [GNAQ]/138319713 [GNB1]/138332878 [GNB5].
* 138310716 [CALCR] group (138310716 [CALCR], 138310839 [CALCR], 138315051 [CALCR], 138315077 [CALCR]) activates 138316000 [GNAS]/138319713 [GNB1]/138332878 [GNB5].
* 138305648 [GHSR]/138320839 [GHSR]/138324256 [GHSR] activates 138316000 [GNAS]/138319713 [GNB1]/138332878 [GNB5] and 138305922 [GNAQ]/138319713 [GNB1]/138332878 [GNB5].
* 3',5'-Cyclic AMP activates 138318911 [RAPGEF4].
* 138321675 [CCKBR] activates 138305922 [GNAQ]/138319713 [GNB1]/138332878 [GNB5] and 138322918 [GNA12]/138319713 [GNB1]/138332878 [GNB5].
* 138308492 [CCKAR] group (138308492 [CCKAR], 138308509 [CCKAR], 138308962 [CCKAR], 138309078 [CCKAR], 138310108 [CCKAR], 138310535 [CCKAR], 138314388 [CCKAR], 138314782 [CCKAR], 138316029 [CCKAR], 138318631 [CCKAR], 138318945 [CCKAR], 138319010 [CCKAR], 138320152 [CCKAR], 138321662 [CCKAR], 138321776 [CCKAR], 138326270 [CCKAR], 138327629 [CCKAR], 138328105 [CCKAR], 138328106 [CCKAR], 138328165 [CCKAR], 138328267 [CCKAR], 138328268 [CCKAR], 138329862 [CCKAR], 138330357 [CCKAR], 138330388 [CCKAR], 138336214 [CCKAR], 138321675 [CCKBR]) activates 138305922 [GNAQ]/138319713 [GNB1]/138332878 [GNB5] and 138322918 [GNA12]/138319713 [GNB1]/138332878 [GNB5].
* Triiodothyronine activates 138310399 [THRB].
* Calcitonin gene-related peptide 1/Calcitonin gene-related peptide 2 activates 138310716 [CALCR] group.
* 138310716 [CALCR] group activates 138304704 [GNAI] group and 138305922 [GNAQ]/138319713 [GNB1]/138332878 [GNB5].
* Estradiol-17beta activates 138317256 [ESR1].
* 138317256 [ESR1] activates 138325732 [SRC].
* 138325732 [SRC] activates 138318359 [PIK3CA_B_D] group (138318359 [PIK3CA_B_D], 138320646 [PIK3CA_B_D], 138324776 [PIK3R1_2_3], 138324819 [PIK3R1_2_3]).
* 138328315 [SMAD5] activates 138306214 [SMAD4].
* 138314176 [PTH1R] group (138314176 [PTH1R], 138314235 [PTH1R], 138314343 [PTH1R], 138314519 [PTH1R], 138314668 [PTH1R], 138316858 [PTH1R]) activates 138305922 [GNAQ]/138319713 [GNB1]/138332878 [GNB5] and 138316000 [GNAS]/138319713 [GNB1]/138332878 [GNB5].
* 138317407 [ADIPOQ] activates 138336202 [ADIPOR].
* 138336202 [ADIPOR] activates 138336706 [APPL1].
* 138336706 [APPL1] activates 138324866 [STK11].

[Genes]
* 138316604: thyrotropin-releasing hormone receptor-like [K04282]
* 138316700: thyrotropin-releasing hormone receptor-like [K04282]
* 138305922: guanine nucleotide-binding protein G(q) subunit alpha [K04634]
* 138319713: guanine nucleotide-binding protein subunit beta [K04536]
* 138332878: guanine nucleotide-binding protein subunit beta-5-like [K04539]
* 138318013: 1-phosphatidylinositol 4,5-bisphosphate phosphodiesterase beta-1-like isoform X1 [K05858; EC 3.1.4.11]
* 138318263: 1-phosphatidylinositol 4,5-bisphosphate phosphodiesterase beta-4-like isoform X1 [K05858; EC 3.1.4.11]
* 138316000: guanine nucleotide-binding protein G(s) subunit alpha-like [K04632]
* 138315028: uncharacterized protein isoform X1 [K08041; EC 4.6.1.1]
* 138315103: adenylate cyclase type 2-like [K08042; EC 4.6.1.1]
* 138309398: adenylate cyclase type 3-like [K08043; EC 4.6.1.1]
* 138314771: adenylate cyclase type 5-like [K08045; EC 4.6.1.1]
* 138327610: adenylate cyclase type 9-like [K08049; EC 4.6.1.1]
* 138324692: cAMP-dependent protein kinase catalytic subunit alpha isoform X1 [K04345; EC 2.7.11.11]
* 138309333: somatostatin receptor type 5-like [K04220]
* 138307064: somatostatin receptor type 5-like [K04221]
* 138304704: guanine nucleotide-binding protein G(i) subunit alpha [K04630]
* 138314113: guanine nucleotide-binding protein G(i) subunit alpha-like [K04630]
* 138315041: guanine nucleotide-binding protein G(i) subunit alpha-like [K04630]
* 138322488: guanine nucleotide-binding protein G(i) subunit alpha-like [K04630]
* 138315308: guanine nucleotide-binding protein G(o) subunit alpha [K04534]
* 138332864: gonadotropin-releasing hormone receptor-like isoform X1 [K04280]
* 138333074: adipokinetic hormone/corazonin-related peptide receptor variant I-like isoform X1 [K04280]
* 138333380: adipokinetic hormone/corazonin-related peptide receptor variant I-like [K04280]
* 138314363: LOW QUALITY PROTEIN: corticotropin-releasing factor receptor 2-like [K04579]
* 138319076: orexin/Hypocretin receptor type 1-like [K04238]
* 138304881: growth hormone secretagogue receptor type 1-like [K04239]
* 138304884: prolactin-releasing peptide receptor-like [K04239]
* 138308402: C3a anaphylatoxin chemotactic receptor-like [K04239]
* 138308832: 5-hydroxytryptamine receptor 1D-like [K04239]
* 138314983: cholecystokinin receptor-like [K04239]
* 138315424: orexin receptor type 2-like [K04239]
* 138318117: orexin receptor type 2-like [K04239]
* 138319009: orexin receptor type 2-like [K04239]
* 138319096: orexin receptor type 2-like [K04239]
* 138319871: QRFP-like peptide receptor [K04239]
* 138325014: orexin/Hypocretin receptor type 1-like isoform X1 [K04239]
* 138325187: orexin receptor type 2-like [K04239]
* 138325188: orexin receptor type 2-like [K04239]
* 138335380: terepressin/terephysin-like [K05243]
* 138310549: cephalotocin receptor 2-like [K04226]
* 138313988: vasopressin V1a receptor-like [K04226]
* 138310105: cephalotocin receptor 1-like [K04227]
* 138321055: allatostatin-A receptor-like [K04213]
* 138320432: nociceptin receptor-like [K04216]
* 138319159: follicle-stimulating hormone receptor-like [K04249]
* 138320422: signal transducer and activator of transcription 5A-like [K11224]
* 138320604: signal transducer and activator of transcription 5A-like [K11224]
* 138318911: rap guanine nucleotide exchange factor 4-like isoform X1 [K04351]
* 138325009: monocarboxylate transporter 10-like [K08187]
* 138330376: monocarboxylate transporter 3-like [K08187]
* 138310399: thyroid hormone receptor beta-like [K08362]
* 138325732: tyrosine-protein kinase Yes-like isoform X1 [K05704; EC 2.7.10.2]
* 138310716: calcitonin gene-related peptide type 1 receptor-like [K04576]
* 138310839: calcitonin gene-related peptide type 1 receptor-like [K04576]
* 138315051: calcitonin gene-related peptide type 1 receptor-like isoform X1 [K04576]
* 138315077: calcitonin gene-related peptide type 1 receptor-like isoform X1 [K04576]
* 138314176: secretin receptor-like isoform X1 [K04585]
* 138314235: secretin receptor-like isoform X1 [K04585]
* 138314343: secretin receptor-like isoform X1 [K04585]
* 138314519: secretin receptor-like isoform X1 [K04585]
* 138314668: secretin receptor-like isoform X1 [K04585]
* 138316858: secretin receptor-like [K04585]
* 138305523: atrial natriuretic peptide receptor 1-like isoform X1 [K12323; EC 4.6.1.2]
* 138313485: atrial natriuretic peptide receptor 1-like [K12323; EC 4.6.1.2]
* 138316341: atrial natriuretic peptide receptor 1-like isoform X1 [K12323; EC 4.6.1.2]
* 138320605: atrial natriuretic peptide receptor 2-like [K12323; EC 4.6.1.2]
* 138321878: atrial natriuretic peptide receptor 1-like [K12323; EC 4.6.1.2]
* 138329114: atrial natriuretic peptide receptor 1-like [K12323; EC 4.6.1.2]
* 138329141: atrial natriuretic peptide receptor 1-like [K12323; EC 4.6.1.2]
* 138329999: atrial natriuretic peptide receptor 1-like isoform X1 [K12323; EC 4.6.1.2]
* 138330662: atrial natriuretic peptide receptor 1-like [K12323; EC 4.6.1.2]
* 138325261: atrial natriuretic peptide receptor 1-like [K12324; EC 4.6.1.2]
* 138325764: atrial natriuretic peptide receptor 2-like [K12324; EC 4.6.1.2]
* 138331440: atrial natriuretic peptide receptor 2-like isoform X1 [K12324; EC 4.6.1.2]
* 138323554: cGMP-dependent protein kinase 1-like isoform X1 [K07376; EC 2.7.11.12]
* 138324342: cGMP-dependent protein kinase 1-like [K07376; EC 2.7.11.12]
* 138317826: alpha-1A adrenergic receptor-like [K04135]
* 138318470: beta-2 adrenergic receptor-like [K04135]
* 138334640: alpha-1B adrenergic receptor-like [K04136]
* 138334671: alpha-1A adrenergic receptor-like [K04136]
* 138308913: cholecystokinin receptor type A-like [K04138]
* 138313828: alpha-2C adrenergic receptor-like [K04138]
* 138318632: neuromedin-U receptor 1-like [K04138]
* 138319227: cholecystokinin receptor-like [K04138]
* 138327959: neuropeptide Y receptor type 2-like [K04138]
* 138335187: alpha-2A adrenergic receptor-like [K04138]
* 138314899: melatonin receptor type 1B-B-like isoform X1 [K04141]
* 138308432: uncharacterized protein [K04142]
* 138309661: cannabinoid receptor type 1A-like [K04142]
* 138309663: adenosine receptor A2b-like [K04142]
* 138309741: uncharacterized protein [K04142]
* 138311560: beta-2 adrenergic receptor-like [K04142]
* 138309158: 5-hydroxytryptamine receptor 7-like [K04143]
* 138334818: dopamine receptor 1-like [K04144]
* 138308848: D(2) dopamine receptor-like [K04145]
* 138317424: D(2) dopamine receptor-like [K04145]
* 138318039: D(2) dopamine receptor B-like [K04145]
* 138326228: trissin receptor-like [K04145]
* 138333160: dopamine D2-like receptor [K04145]
* 138331803: nitric oxide synthase, salivary gland-like isoform X1 [K13240; EC 1.14.13.39]
* 138314171: ferroportin-like [K14685]
* 138335118: hephaestin-like protein [K14735; EC 1.16.3.1]
* 138311144: insulin-like growth factor II [K13769]
* 138318359: phosphatidylinositol 4,5-bisphosphate 3-kinase catalytic subunit alpha isoform-like isoform X1 [K00922; EC 2.7.1.153]
* 138320646: phosphatidylinositol 4,5-bisphosphate 3-kinase catalytic subunit beta isoform-like [K00922; EC 2.7.1.153]
* 138324776: phosphatidylinositol 3-kinase regulatory subunit alpha-like isoform X1 [K02649]
* 138324819: phosphatidylinositol 3-kinase regulatory subunit gamma-like [K02649]
* 138333665: insulin-like peptide receptor isoform X1 [K04527; EC 2.7.10.1]
* 138305648: bombesin receptor subtype-3-like [K04284]
* 138320839: tachykinin-like peptides receptor 86C [K04284]
* 138324256: neuropeptide Y receptor type 6-like [K04284]
* 138321675: gastrin/cholecystokinin type B receptor-like [K04195]
* 138322918: guanine nucleotide-binding protein subunit alpha-12-like isoform X1 [K04346]
* 138308492: cholecystokinin receptor-like [K04194]
* 138308509: C3a anaphylatoxin chemotactic receptor-like [K04194]
* 138308962: cholecystokinin receptor-like [K04194]
* 138309078: cholecystokinin receptor type A-like [K04194]
* 138310108: 5-hydroxytryptamine receptor 1F-like [K04194]
* 138310535: alpha-2 adrenergic receptor-like [K04194]
* 138314388: cholecystokinin receptor type A-like [K04194]
* 138314782: 5-hydroxytryptamine receptor 1F-like [K04194]
* 138316029: orexin/Hypocretin receptor type 1-like [K04194]
* 138318631: cholecystokinin receptor type A-like [K04194]
* 138318945: cholecystokinin receptor type A-like [K04194]
* 138319010: neuropeptide receptor npr-1-like [K04194]
* 138320152: cholecystokinin receptor type A-like [K04194]
* 138321662: cholecystokinin receptor-like [K04194]
* 138321776: cholecystokinin receptor type A-like [K04194]
* 138326270: galanin receptor type 2-like [K04194]
* 138327629: cholecystokinin receptor-like [K04194]
* 138328105: cholecystokinin receptor type A-like [K04194]
* 138328106: cholecystokinin receptor type A-like [K04194]
* 138328165: cholecystokinin receptor-like [K04194]
* 138328267: cholecystokinin receptor type A-like [K04194]
* 138328268: tachykinin-like peptides receptor 86C [K04194]
* 138329862: cholecystokinin receptor type A-like [K04194]
* 138330357: cholecystokinin receptor type A-like [K04194]
* 138330388: growth hormone secretagogue receptor type 1-like [K04194]
* 138336214: cholecystokinin receptor type A-like [K04194]
* 138319425: thyrotropin-releasing hormone receptor-like [K05266]
* 138311181: activin receptor type-1-like [K04675; EC 2.7.11.30]
* 138324050: bone morphogenetic protein receptor type-1B-like [K13578; EC 2.7.11.30]
* 138328315: mothers against decapentaplegic homolog 5-like isoform X1 [K16790]
* 138306214: mothers against decapentaplegic homolog 4-like isoform X1 [K04501]
* 138317256: estrogen receptor-like [K08550]
* 138317407: complement C1q subcomponent subunit B-like [K07296]
* 138336202: adiponectin receptor protein-like [K07297]
* 138336706: DCC-interacting protein 13-alpha-like [K08733]
* 138324866: serine/threonine-protein kinase stk11-like isoform X1 [K07298; EC 2.7.11.1]
* 138336420: rho-related GTP-binding protein RhoA-A isoform X1 [K07857]
